Respiration in Klebsiella aerogenes CAV1320
Subsystem of AGORA2 Klebsiella aerogenes CAV1320, a genome-scale metabolic model of Klebsiella aerogenes CAV1320, version 2.01. It holds 26 reactions and 14 genes.
Reactions are grouped by the subsystem they have in other AGORA2 strains.

- ADP [cytoplasm] + 4 H+ [periplasm] + phosphate [cytoplasm] -> ATP [cytoplasm] + H2O [cytoplasm] + 3 H+ [cytoplasm]. ATP synthase (four protons for one ATP), periplasmatic, no gene assigned.
- 2 H+ [cytoplasm] + 0.5 O2 [cytoplasm] + Ubiquinol-8 [cytoplasm] -> H2O [cytoplasm] + 2 H+ [periplasm] + Ubiquinone-8 [cytoplasm]. cytochrome oxidase bd (ubiquinol-8: 2 protons), periplasmatic, no gene assigned.
- Formate [cytoplasm] + 3 H+ [cytoplasm] + Ubiquinone-8 [cytoplasm] -> CO2 [cytoplasm] + 2 H+ [periplasm] + Ubiquinol-8 [cytoplasm]. formate dehydrogenase (quinone-8: 2 protons), periplasmatic, no gene assigned.
- Reduced FMN + Isethionic acid + O2 -> FMN + glycolaldehyde + H2O + H+ + Sulfite in the cytoplasm. FMNH2-dependent monooxygenase (EC 1.14.14.5), encoded by Klebsiella_aerogenes_CAV1320__.RAST.CDS.1116 or Klebsiella_aerogenes_CAV1320__.RAST.CDS.1519. MetaNetX MNXR82815.
- Reduced FMN + methanesulfonate + O2 -> formaldehyde + FMN + H2O + H+ + Sulfite in the cytoplasm. FMNH2-dependent monooxygenase (methanesulfonate) (EC 1.14.14.34, 1.14.14.5, 1.14.14.), encoded by Klebsiella_aerogenes_CAV1320__.RAST.CDS.1116 or Klebsiella_aerogenes_CAV1320__.RAST.CDS.1519. MetaNetX MNXR82816.
- ethanesulfonate + Reduced FMN + O2 -> Acetaldehyde + FMN + H2O + H+ + Sulfite in the cytoplasm. FMNH2-dependent monooxygenase (ethanesulfonate), encoded by Klebsiella_aerogenes_CAV1320__.RAST.CDS.1519 or Klebsiella_aerogenes_CAV1320__.RAST.CDS.1116. MetaNetX MNXR82817.
- butanesulfonate + Reduced FMN + O2 -> Butanal + FMN + H2O + H+ + Sulfite in the cytoplasm. FMNH2-dependent monooxygenase (butanesulfonate) (EC 1.14.14.5), encoded by Klebsiella_aerogenes_CAV1320__.RAST.CDS.1116 or Klebsiella_aerogenes_CAV1320__.RAST.CDS.1519. MetaNetX MNXR82818.
- Reduced FMN + hexanesulfonate + O2 -> FMN + H2O + H+ + hexanal + Sulfite in the cytoplasm. FMN-dependent monooxygenase (hexanesulfonate), encoded by Klebsiella_aerogenes_CAV1320__.RAST.CDS.1116 or Klebsiella_aerogenes_CAV1320__.RAST.CDS.1519. MetaNetX MNXR94327.
- Reduced FMN + O2 + sulfoacetate -> FMN + glyoxylate + H2O + H+ + Sulfite in the cytoplasm. FMNH2-dependent monooxygenase (sulfoacetate), encoded by Klebsiella_aerogenes_CAV1320__.RAST.CDS.1519 or Klebsiella_aerogenes_CAV1320__.RAST.CDS.1116. MetaNetX MNXR82820.
- Reduced ferredoxin + NADP+ -> Oxidized ferredoxin + H+ + NADPH in the cytoplasm. frdo (EC 1.18.1.2), encoded by Klebsiella_aerogenes_CAV1320__.RAST.CDS.3257.
- Hydrogen [cytoplasm] + 2 H+ [cytoplasm] + Ubiquinone-8 [cytoplasm] -> 2 H+ [periplasm] + Ubiquinol-8 [cytoplasm]. hydrogenase (ubiquinone-8: 2 protons), periplasmatic, no gene assigned.
- H+ + NADH + Ubiquinone-8 -> NAD+ + Ubiquinol-8 in the cytoplasm. NADH dehydrogenase (ubiquinone-8 ) (EC 1.6.5.3), encoded by Klebsiella_aerogenes_CAV1320__.RAST.CDS.1895 or Klebsiella_aerogenes_CAV1320__.RAST.CDS.1293. MetaNetX MNXR83430.
- 4.5 H+ [cytoplasm] + NADH [cytoplasm] + Ubiquinone-8 [cytoplasm] -> 3.5 H+ [periplasm] + NAD+ [cytoplasm] + Ubiquinol-8 [cytoplasm]. NADH dehydrogenase (ubiquinone-8 & 3.5 protons), periplasmatic, no gene assigned.
- 2 H+ [cytoplasm] + Nitrate [cytoplasm] + Ubiquinol-8 [cytoplasm] -> H2O [cytoplasm] + 2 H+ [periplasm] + Nitrite [cytoplasm] + Ubiquinone-8 [cytoplasm]. Nitrate reductase (Ubiquinol-8), periplasmatic, no gene assigned.
- 5 H+ + 3 NADH + Nitrite -> 2 H2O + 3 NAD+ + Ammonium in the cytoplasm. nitrite Reductase (NADH) (EC 1.7.1.15), encoded by Klebsiella_aerogenes_CAV1320__.RAST.CDS.1222 and (Klebsiella_aerogenes_CAV1320__.RAST.CDS.3529 or Klebsiella_aerogenes_CAV1320__.RAST.CDS.1223) and Klebsiella_aerogenes_CAV1320__.RAST.CDS.3528. MetaNetX MNXR83471.
- 5 H+ + 3 NADPH + Nitrite -> 2 H2O + 3 NADP+ + Ammonium in the cytoplasm. Nitrite reductase (NADP) (EC 1.7.1.4), encoded by Klebsiella_aerogenes_CAV1320__.RAST.CDS.3529 or Klebsiella_aerogenes_CAV1320__.RAST.CDS.1223 or Klebsiella_aerogenes_CAV1320__.RAST.CDS.3528. MetaNetX MNXR83472.
- 2 H+ [cytoplasm] + Menaquinol 8 [cytoplasm] + 0.5 O2 [cytoplasm] -> H2O [cytoplasm] + 2 H+ [periplasm] + Menaquinone 8 [cytoplasm]. cytochrome oxidase bd (menaquinol-8: 2 protons), periplasmatic, no gene assigned.
- H+ + Menaquinone 8 + NADH -> Menaquinol 8 + NAD+ in the cytoplasm. NADH dehydrogenase (menaquinone-8 & 0 protons) (EC 1.6.5.3), encoded by Klebsiella_aerogenes_CAV1320__.RAST.CDS.1293 or Klebsiella_aerogenes_CAV1320__.RAST.CDS.1895. MetaNetX MNXR83428.
- Dimethyl sulfoxide + Menaquinol 8 -> Dimethyl sulfide + H2O + Menaquinone 8 in the cytoplasm. Dimethyl sulfoxide reductase (Menaquinol 8) (EC 1.8.5.3), encoded by (Klebsiella_aerogenes_CAV1320__.RAST.CDS.1555 or Klebsiella_aerogenes_CAV1320__.RAST.CDS.886) and Klebsiella_aerogenes_CAV1320__.RAST.CDS.1557 and (Klebsiella_aerogenes_CAV1320__.RAST.CDS.1556 or Klebsiella_aerogenes_CAV1320__.RAST.CDS.885). MetaNetX MNXR26703.
- 2 H+ [cytoplasm] + Menaquinol 8 [cytoplasm] + Nitrate [cytoplasm] -> H2O [cytoplasm] + 2 H+ [periplasm] + Menaquinone 8 [cytoplasm] + Nitrite [cytoplasm]. Nitrate reductase (Menaquinol-8), periplasmatic, no gene assigned.
- H+ + Menaquinol 8 + Trimethylamine N-oxide -> H2O + Menaquinone 8 + trimethylamine in the cytoplasm. Trimethylamine N-oxide reductase (menaquinol 8) (EC 1.6.6.9), encoded by (Klebsiella_aerogenes_CAV1320__.RAST.CDS.1555 or Klebsiella_aerogenes_CAV1320__.RAST.CDS.886) and Klebsiella_aerogenes_CAV1320__.RAST.CDS.1557 and (Klebsiella_aerogenes_CAV1320__.RAST.CDS.885 or Klebsiella_aerogenes_CAV1320__.RAST.CDS.1556). MetaNetX MNXR26708.
- H+ [periplasm] + Menaquinol 8 [cytoplasm] + Trimethylamine N-oxide [periplasm] -> H2O [periplasm] + Menaquinone 8 [cytoplasm] + trimethylamine [periplasm]. Trimethylamine N-oxide reductase menaquinol 8 (extracellular) irreversible, periplasmatic, no gene assigned.
- 2-Demethylmenaquinol 8 [cytoplasm] + H+ [periplasm] + Trimethylamine N-oxide [periplasm] <-> 2-Demethylmenaquinone 8 [cytoplasm] + H2O [periplasm] + trimethylamine [periplasm]. Trimethylamine N-oxide reductase demethylmenaquinol 8 (extracellular), periplasmatic, no gene assigned.
- 2-Demethylmenaquinone 8 + H+ + NADH -> 2-Demethylmenaquinol 8 + NAD+ in the cytoplasm. NADH dehydrogenase (demethylmenaquinone-8 & 0 protons) (EC 1.6.5.3), encoded by Klebsiella_aerogenes_CAV1320__.RAST.CDS.1895 or Klebsiella_aerogenes_CAV1320__.RAST.CDS.1293. MetaNetX MNXR26765.
- 2-Demethylmenaquinol 8 + Dimethyl sulfoxide -> 2-Demethylmenaquinone 8 + Dimethyl sulfide + H2O in the cytoplasm. Dimethyl sulfoxide reductase (Demethylmenaquinol 8) (EC 1.8.5.3), encoded by (Klebsiella_aerogenes_CAV1320__.RAST.CDS.885 or Klebsiella_aerogenes_CAV1320__.RAST.CDS.1556) and (Klebsiella_aerogenes_CAV1320__.RAST.CDS.1555 or Klebsiella_aerogenes_CAV1320__.RAST.CDS.886) and Klebsiella_aerogenes_CAV1320__.RAST.CDS.1557. MetaNetX MNXR26772.
- 2-Demethylmenaquinol 8 + H+ + Trimethylamine N-oxide -> 2-Demethylmenaquinone 8 + H2O + trimethylamine in the cytoplasm. Trimethylamine N-oxide reductase (demethylmenaquinol 8) (EC 1.6.6.9), encoded by (Klebsiella_aerogenes_CAV1320__.RAST.CDS.886 or Klebsiella_aerogenes_CAV1320__.RAST.CDS.1555) and Klebsiella_aerogenes_CAV1320__.RAST.CDS.1557 and (Klebsiella_aerogenes_CAV1320__.RAST.CDS.1556 or Klebsiella_aerogenes_CAV1320__.RAST.CDS.885). MetaNetX MNXR26771.